L-leucine biosynthesis in Botrytis hyacinthi

Class: Amino-acid biosynthesis. Proteins placed by automatic annotation (unreviewed entries).

Sub-pathway: L-leucine from 3-methyl-2-oxobutanoate
Step 2 of 4: 3-isopropylmalate dehydratase (EC 4.2.1.33). Genes: BHYA_0140g00110 (A0A4Z1GKI7)
  (2R,3S)-3-isopropylmalate = (2S)-2-isopropylmalate [RHEA:32287]
Step 3 of 4: 3-isopropylmalate dehydrogenase (EC 1.1.1.85). Genes: BHYA_0008g00670 (A0A4Z1H036)
  (2R,3S)-3-isopropylmalate + NAD(+) = 4-methyl-2-oxopentanoate + CO2 + NADH [RHEA:32271]
